Pathway: Pyruvate metabolism - Corynebacterium dentalis WGS1543
KEGG pathway cden00620
Organism: Corynebacterium dentalis WGS1543
Derived from the reference map by orthology, which does not show that the pathway is active here.
Only part of this genome's gene assignments is listed here.
Class: Metabolism > Carbohydrate metabolism

Reactions:
  Enzyme N6-(dihydrolipoyl)lysine <=> Enzyme N6-(lipoyl)lysine. Enzyme N6-(dihydrolipoyl)lysine + NAD+ <=> Enzyme N6-(lipoyl)lysine + NADH + H+ (R07618, EC 1.8.1.4). Catalysed by dihydrolipoyl dehydrogenase: lpdA (ACF3NM_07485).
  Phosphoenolpyruvate => Pyruvate. ATP + Pyruvate <=> ADP + Phosphoenolpyruvate (R00200, EC 2.7.1.40). Catalysed by pyruvate kinase: pyk (ACF3NM_01970).
  Phosphoenolpyruvate => Pyruvate. Nucleoside triphosphate + Pyruvate <=> NDP + Phosphoenolpyruvate (R02320, EC 2.7.1.40). Catalysed by pyruvate kinase: pyk.
